Glycolysis in Colletotrichum tanaceti

Class: Carbohydrate degradation. Proteins placed by automatic annotation (unreviewed entries).

Sub-pathway: D-glyceraldehyde 3-phosphate and glycerone phosphate from D-glucose
Step 1 of 4: hexokinase (EC 2.7.1.1). Genes: hxkA (CTA1_7125, A0A4U6XU68)
  a D-hexose + ATP = a D-hexose 6-phosphate + ADP + H(+) [RHEA:22740]
  D-fructose + ATP = D-fructose 6-phosphate + ADP + H(+) [RHEA:16125]
Step 2 of 4: glucose-6-phosphate isomerase (EC 5.3.1.9). Genes: pgi-1 (CTA1_11188, A0A4V6DF82)
  alpha-D-glucose 6-phosphate = beta-D-fructose 6-phosphate [RHEA:11816]
Step 3 of 4: 6-phosphofructokinase (EC 2.7.1.11). Genes: pfkA (CTA1_12490, A0A4U6X9F3)
  beta-D-fructose 6-phosphate + ATP = beta-D-fructose 1,6-bisphosphate + ADP + H(+) [RHEA:16109]
Step 4 of 4: fructose-bisphosphate aldolase (EC 4.1.2.13). Genes: CTA1_12252 (A0A4U6WZ75), CTA1_2020 (A0A4U6X258), CTA1_1356 (A0A4U6X2F4), fba (CTA1_395, A0A4U6XPR2)
  beta-D-fructose 1,6-bisphosphate = D-glyceraldehyde 3-phosphate + dihydroxyacetone phosphate [RHEA:14729]

Sub-pathway: D-glyceraldehyde 3-phosphate from glycerone phosphate
Step 1 of 1: triose-phosphate isomerase (EC 5.3.1.1). Genes: tpi-1 (CTA1_8835, A0A4U6X4K2), CTA1_12263 (A0A4U6X5A1)
  D-glyceraldehyde 3-phosphate = dihydroxyacetone phosphate [RHEA:18585]

Sub-pathway: pyruvate from D-glyceraldehyde 3-phosphate
Step 1 of 5: glyceraldehyde-3-phosphate dehydrogenase (phosphorylating) (EC 1.2.1.12); glyceraldehyde-3-phosphate dehydrogenase (NAD(P)(+)) (phosphorylating) (EC 1.2.1.59). Genes: GPDA (CTA1_11224, A0A4U6X9R6)
  D-glyceraldehyde 3-phosphate + phosphate + NAD(+) = (2R)-3-phospho-glyceroyl phosphate + NADH + H(+) [RHEA:10300]
Step 3 of 5: phosphoglycerate mutase (2,3-diphosphoglycerate-dependent) (EC 5.4.2.11); phosphoglycerate mutase (2,3-diphosphoglycerate-independent) (EC 5.4.2.12). Genes: ipgm-1 (CTA1_1638, A0A4V6DIA0)
  (2R)-2-phosphoglycerate = (2R)-3-phosphoglycerate [RHEA:15901]
Step 4 of 5: phosphopyruvate hydratase (EC 4.2.1.11). Genes: emp-7 (CTA1_4894, A0A4U6XW65)
  (2R)-2-phosphoglycerate = phosphoenolpyruvate + H2O [RHEA:10164]
Step 5 of 5: pyruvate kinase (EC 2.7.1.40). Genes: pki1 (CTA1_13122, A0A4V6DHI1)
  pyruvate + ATP = phosphoenolpyruvate + ADP + H(+) [RHEA:18157]

Not placed at a step:
Other members. Genes: hxkA (CTA1_4672, A0A4U6X0R1), glkA (CTA1_11252, A0A4U6XBH6), glkA (CTA1_5600, A0A4U6XH12), hxkA (CTA1_6516, A0A4U6XRZ8)
